# FoxO signaling pathway - Oncorhynchus clarkii lewisi (westslope cutthroat trout)
KEGG pathway ocla04068
Organism: Oncorhynchus clarkii lewisi (westslope cutthroat trout) (Eukaryotes > Animals > Fishes > other Teleostei)
Derived from the reference map by orthology, which does not show that the pathway is active here.
Class: Environmental Information Processing > Signal transduction

## Interactions and regulation (reference wiring, genes placed by orthology)
* tgfb1a/139367302 [TGFB2]/139395028 [TGFB2] activates tgfbr2l group (tgfbr2l, 139367077 [TGFBR1], 139376112 [TGFBR1], 139386635 [TGFBR1], 139420144 [TGFBR1], 139373334 [TGFBR2], 139380809 [TGFBR2], 139392251 [TGFBR2], 139393727 [TGFBR2], 139395779 [TGFBR2], 139419458 [TGFBR2]).
* tgfbr2l group activates 139411737 [SMAD3].
* ADP activates 139376312 [STK11]/139387354 [STK11]/139409152 [STK11].
* 139376312 [STK11]/139387354 [STK11]/139409152 [STK11] activates prkaa2 group (prkaa2, 139388113 [PRKAA], 139408487 [PRKAA], 139409330 [PRKAA], 139387297 [PRKAB], 139373280 [PRKAG]) and 139368141 [FOXO1] group (139368141 [FOXO1], 139418725 [FOXO1], 139390473 [FOXO4], 139405936 [FOXO6]) by phosphorylation.
* prkaa2 group activates 139368141 [FOXO1] group by phosphorylation.
* AMP activates 139376312 [STK11]/139387354 [STK11]/139409152 [STK11].
* 139391756 [SMAD4] activates 139411737 [SMAD3].
* mapk10 group (mapk10, 139366158 [JNK], 139368019 [JNK], 139376519 [JNK], 139382023 [JNK], 139387976 [JNK], 139408936 [JNK], 139409231 [JNK]) activates 139368141 [FOXO1] group by phosphorylation.
* 139413213 [STK4] activates 139368141 [FOXO1] group by phosphorylation.
* 139383123 [NLK] group (139383123 [NLK], 139386065 [NLK], 139406847 [NLK], 139420965 [NLK]) inhibits 139368141 [FOXO1] group by phosphorylation.
* igf1 activates igf1ra group (igf1ra, 139384630 [IGF1R], 139394389 [IGF1R], 139394411 [IGF1R], 139400755 [IGF1R]).
* igf1ra group activates irs1 group (irs1, 139416085 [IRS1], 139378817 [IRS2], 139388212 [IRS2], 139403920 [IRS2], 139413131 [IRS2]).
* irs1 group activates pik3cd group (pik3cd, 139375876 [PIK3CA_B_D], 139379531 [PIK3CA_B_D], 139382907 [PIK3CA_B_D], 139385608 [PIK3CA_B_D], 139386701 [PIK3CA_B_D], 139409298 [PIK3CA_B_D]).
* pik3cd group activates Phosphatidylinositol-3,4,5-trisphosphate.
* Phosphatidylinositol-3,4,5-trisphosphate activates pdpk1b/139364733 [PDPK1]/139376426 [PDPK1].
* pdpk1b/139364733 [PDPK1]/139376426 [PDPK1] activates ikbkb group (ikbkb, 139368094 [IKBKA], 139368307 [IKBKA], 139376393 [IKBKA]), akt3a group (akt3a, 139370502 [AKT], 139375267 [AKT], 139382258 [AKT], 139384197 [AKT], 139385622 [AKT], 139388735 [AKT], 139407184 [AKT], 139415190 [AKT], 139418706 [AKT], 139424690 [AKT]) and sgk3 group (sgk3, 139373839 [SGK1], 139391722 [SGK1], 139402761 [SGK1], 139407914 [SGK1], 139414873 [SGK1], 139368736 [SGK2], 139414246 [SGK2], 139414247 [SGK2], 139414248 [SGK2], 139416329 [SGK2], 139420243 [SGK3]) by phosphorylation.
* sgk3 group inhibits 139368141 [FOXO1] group by phosphorylation.
* akt3a group activates ikbkb group by phosphorylation.
* akt3a group inhibits 139368141 [FOXO1] group by phosphorylation.
* ikbkb group inhibits 139368141 [FOXO1] group by phosphorylation.
* ikbkb group inhibits 139367975 [PTEN] group (139367975 [PTEN], 139376575 [PTEN], 139381117 [PTEN], 139411676 [PTEN]).
* 139367975 [PTEN] group inhibits Phosphatidylinositol-3,4,5-trisphosphate by dephosphorylation.
* insrb group (insrb, 139376379 [INSR], 139387473 [INSR], 139389556 [INSR], 139395935 [INSR], 139406840 [INSR]) activates irs1 group.
* 139384807 [HOMER] indirectly activates pik3cd group.
* setd7 inhibits 139368141 [FOXO1] group by methylation.
* 139364837 [CSNK1E] group (139364837 [CSNK1E], 139376702 [CSNK1E], 139382056 [CSNK1E], 139421332 [CSNK1E]) activates 139368141 [FOXO1] group by phosphorylation.
* mapk12a group (mapk12a, mapk13, 139368362 [P38], 139368367 [P38], 139371412 [P38], 139373856 [P38], 139378588 [P38], 139378589 [P38], 139393280 [P38], 139393281 [P38], 139413234 [P38], 139416880 [P38], 139416890 [P38]) activates 139368141 [FOXO1] group by phosphorylation.
* cdk2/139369779 [CDK2] inhibits 139368141 [FOXO1] group by phosphorylation.
* 139406882 [PRMT1]/139420902 [PRMT1] activates 139368141 [FOXO1] group by methylation.
* 139421720 [USP7]/139421750 [USP7] inhibits 139368141 [FOXO1] group.
* 139368141 [FOXO1] group induces expression of 139384931 [CCND1], cdkn2, plk2b group (plk2b, plk3, 139369533 [PLK1], 139423701 [PLK1], 139408340 [PLK2], 139411011 [PLK2], 139386621 [PLK3], 139374251 [PLK4], 139383792 [PLK4]), 139387958 [GADD45]/139387959 [GADD45]/139409938 [GADD45], 139366691 [TNFSF10], 139381083 [BNIP3]/139411800 [BNIP3]/139422792 [BNIP3], 139379017 [GABARAP] group (139379017 [GABARAP], 139384384 [GABARAP], 139416144 [GABARAP], 139421971 [GABARAP]), cat/139370545 [katE]/139424723 [katE], sod2, atm, pck2/pck1/139404689 [pckA], g6pc3 group (g6pc3, 139364815 [G6PC], 139368045 [G6PC], 139376495 [G6PC], 139376496 [G6PC], 139406020 [G6PC]), 139410118 [S1PR4] and rag1/rag2.
* 139390984 [EGF] activates 139367016 [EGFR] group (139367016 [EGFR], 139376202 [EGFR], 139386810 [EGFR], 139420209 [EGFR]).
* 139367016 [EGFR] group activates 139364923 [GRB2]/139424553 [GRB2].
* 139364923 [GRB2]/139424553 [GRB2] activates 139370582 [SOS]/139383407 [SOS].
* 139370582 [SOS]/139383407 [SOS] activates 139402168 [KRAS].
* 139402168 [KRAS] activates raf1a group (raf1a, araf, 139394699 [BRAF], 139395874 [BRAF], 139368794 [RAF1], 139389247 [ARAF]).
* raf1a group activates map2k1 group (map2k1, map2k2b, map2k2a, 139377414 [MAP2K2], 139406527 [MAP2K2]) by phosphorylation.
* map2k1 group activates 139389479 [ERK] group (139389479 [ERK], 139406861 [ERK], 139410546 [ERK], 139420976 [ERK]) by phosphorylation.
* 139389479 [ERK] group inhibits 139368141 [FOXO1] group by phosphorylation.

## Genes
* 139375876: phosphatidylinositol 4,5-bisphosphate 3-kinase catalytic subunit alpha isoform-like [K00922; EC 2.7.1.153]
* 139379531: phosphatidylinositol 4,5-bisphosphate 3-kinase catalytic subunit alpha isoform [K00922; EC 2.7.1.153]
* 139382907: phosphatidylinositol 4,5-bisphosphate 3-kinase catalytic subunit beta isoform-like [K00922; EC 2.7.1.153]
* 139385608: phosphatidylinositol 4,5-bisphosphate 3-kinase catalytic subunit beta isoform-like [K00922; EC 2.7.1.153]
* 139386701: phosphatidylinositol 4,5-bisphosphate 3-kinase catalytic subunit alpha isoform-like [K00922; EC 2.7.1.153]
* 139409298: phosphatidylinositol 4,5-bisphosphate 3-kinase catalytic subunit alpha isoform isoform X1 [K00922; EC 2.7.1.153]
* pik3cd (139416540): phosphatidylinositol 4,5-bisphosphate 3-kinase catalytic subunit delta isoform isoform X1 [K00922; EC 2.7.1.153]
* 139364815: glucose-6-phosphatase catalytic subunit 1-like [K01084; EC 3.1.3.9]
* 139368045: glucose-6-phosphatase catalytic subunit 1-like [K01084; EC 3.1.3.9]
* 139376495: glucose-6-phosphatase catalytic subunit 1-like [K01084; EC 3.1.3.9]
* 139376496: glucose-6-phosphatase catalytic subunit 1-like [K01084; EC 3.1.3.9]
* g6pc3 (139376798): glucose-6-phosphatase 3 [K01084; EC 3.1.3.9]
* 139406020: LOW QUALITY PROTEIN: glucose-6-phosphatase 2-like [K01084; EC 3.1.3.9]
* 139367975: phosphatidylinositol 3,4,5-trisphosphate 3-phosphatase and dual-specificity protein phosphatase PTEN isoform X1 [K01110; EC 3.1.3.16, 3.1.3.48, 3.1.3.67]
* 139376575: phosphatidylinositol 3,4,5-trisphosphate 3-phosphatase and dual-specificity protein phosphatase PTEN-like isoform X1 [K01110; EC 3.1.3.16, 3.1.3.48, 3.1.3.67]
* 139381117: phosphatidylinositol 3,4,5-trisphosphate 3-phosphatase and dual-specificity protein phosphatase PTEN-like isoform X1 [K01110; EC 3.1.3.16, 3.1.3.48, 3.1.3.67]
* 139411676: phosphatidylinositol 3,4,5-trisphosphate 3-phosphatase and dual-specificity protein phosphatase PTEN-like isoform X1 [K01110; EC 3.1.3.16, 3.1.3.48, 3.1.3.67]
* pck2 (139367052): phosphoenolpyruvate carboxykinase, cytosolic [GTP]-like [K01596; EC 4.1.1.32]
* pck1 (139370678): phosphoenolpyruvate carboxykinase, cytosolic [GTP] [K01596; EC 4.1.1.32]
* 139404689: phosphoenolpyruvate carboxykinase, cytosolic [GTP]-like [K01596; EC 4.1.1.32]
* 139369779: cyclin-dependent kinase 2-like isoform X1 [K02206; EC 2.7.11.22]
* cdk2 (139413607): cyclin-dependent kinase 2 [K02206; EC 2.7.11.22]
* 139370582: son of sevenless homolog 1-like isoform X1 [K03099]
* 139383407: son of sevenless homolog 2-like [K03099]
* cat (139368054): catalase isoform X1 [K03781; EC 1.11.1.6]
* 139370545: catalase-like [K03781; EC 1.11.1.6]
* 139424723: catalase-like [K03781; EC 1.11.1.6]
* 139422861: F-box and leucine-rich repeat protein 1 (S-phase kinase-associated protein 2) [K03875]
* 139410118: sphingosine 1-phosphate receptor 4-like [K04293]
* 139390984: epidermal growth factor [K04357]
* 139367016: melanoma receptor tyrosine-protein kinase-like [K04361; EC 2.7.10.1]
* 139376202: epidermal growth factor receptor-like isoform X1 [K04361; EC 2.7.10.1]
* 139386810: epidermal growth factor receptor-like [K04361; EC 2.7.10.1]
* 139420209: melanoma receptor tyrosine-protein kinase-like [K04361; EC 2.7.10.1]
* 139364923: growth factor receptor-bound protein 2-like [K04364]
* 139424553: growth factor receptor-bound protein 2-like [K04364]
* 139394699: serine/threonine-protein kinase B-raf-like isoform X1 [K04365; EC 2.7.11.1]
* 139395874: serine/threonine-protein kinase B-raf-like isoform X1 [K04365; EC 2.7.11.1]
* 139368794: RAF proto-oncogene serine/threonine-protein kinase-like [K04366; EC 2.7.11.1]
* raf1a (139416265): raf-1 proto-oncogene, serine/threonine kinase a isoform X1 [K04366; EC 2.7.11.1]
* map2k1 (139406296): dual specificity mitogen-activated protein kinase kinase 1 [K04368; EC 2.7.12.2]
* 139377414: dual specificity mitogen-activated protein kinase kinase 2-like [K04369; EC 2.7.12.2]
* map2k2b (139386632): dual specificity mitogen-activated protein kinase kinase 2b [K04369; EC 2.7.12.2]
* 139406527: dual specificity mitogen-activated protein kinase kinase 2-like [K04369; EC 2.7.12.2]
* map2k2a (139409170): dual specificity mitogen-activated protein kinase kinase 2a [K04369; EC 2.7.12.2]
* 139389479: mitogen-activated protein kinase 1-like [K04371; EC 2.7.11.24]
* 139406861: mitogen-activated protein kinase 1-like [K04371; EC 2.7.11.24]
* 139410546: mitogen-activated protein kinase 1 [K04371; EC 2.7.11.24]
* 139420976: mitogen-activated protein kinase 1-like [K04371; EC 2.7.11.24]
* 139373334: TGF-beta receptor type-2-like [K04388; EC 2.7.11.30]
* 139380809: TGF-beta receptor type-2-like [K04388; EC 2.7.11.30]
* 139392251: TGF-beta receptor type-2-like isoform X1 [K04388; EC 2.7.11.30]
* 139393727: TGF-beta receptor type-2-like [K04388; EC 2.7.11.30]
* 139395779: TGF-beta receptor type-2-like [K04388; EC 2.7.11.30]
* tgfbr2l (139401476): TGF-beta receptor type-2 [K04388; EC 2.7.11.30]
* 139419458: TGF-beta receptor type-2-like isoform X1 [K04388; EC 2.7.11.30]
* 139387958: growth arrest and DNA damage-inducible protein GADD45 gamma-like [K04402]
* 139387959: growth arrest and DNA damage-inducible protein GADD45 gamma-like [K04402]
* 139409938: growth arrest and DNA damage-inducible protein GADD45 gamma-like [K04402]
* 139413213: serine/threonine kinase 4 [K04411]
* 139366158: mitogen-activated protein kinase 9-like isoform X1 [K04440; EC 2.7.11.24]
* 139368019: mitogen-activated protein kinase 8 isoform X1 [K04440; EC 2.7.11.24]
* 139376519: mitogen-activated protein kinase 8-like isoform X1 [K04440; EC 2.7.11.24]
* 139382023: mitogen-activated protein kinase 8-like isoform X1 [K04440; EC 2.7.11.24]
* 139387976: mitogen-activated protein kinase 9-like [K04440; EC 2.7.11.24]
* 139408936: mitogen-activated protein kinase 10 isoform X1 [K04440; EC 2.7.11.24]
* 139409231: mitogen-activated protein kinase 8-like isoform X1 [K04440; EC 2.7.11.24]
* mapk10 (139422693): mitogen-activated protein kinase 10 isoform X1 [K04440; EC 2.7.11.24]
* 139368362: mitogen-activated protein kinase 14A-like isoform X1 [K04441; EC 2.7.11.24]
* 139368367: mitogen-activated protein kinase 14A isoform X1 [K04441; EC 2.7.11.24]
* 139371412: mitogen-activated protein kinase 14A-like isoform X1 [K04441; EC 2.7.11.24]
* 139373856: mitogen-activated protein kinase 12-like isoform X1 [K04441; EC 2.7.11.24]
* 139378588: mitogen-activated protein kinase 12-like [K04441; EC 2.7.11.24]
* 139378589: mitogen-activated protein kinase 11-like [K04441; EC 2.7.11.24]
* 139393280: mitogen-activated protein kinase 11-like isoform X1 [K04441; EC 2.7.11.24]
* 139393281: mitogen-activated protein kinase 12-like isoform X1 [K04441; EC 2.7.11.24]
* mapk12a (139407051): mitogen-activated protein kinase 12 [K04441; EC 2.7.11.24]
* 139413234: mitogen-activated protein kinase 14A-like [K04441; EC 2.7.11.24]
* mapk13 (139416416): mitogen-activated protein kinase 13 [K04441; EC 2.7.11.24]
* 139416880: mitogen-activated protein kinase 14A-like isoform X1 [K04441; EC 2.7.11.24]
* 139416890: mitogen-activated protein kinase 14A-like [K04441; EC 2.7.11.24]
* 139370502: RAC-gamma serine/threonine-protein kinase-like [K04456; EC 2.7.11.1]
* 139375267: RAC-alpha serine/threonine-protein kinase-like [K04456; EC 2.7.11.1]
* akt3a (139376841): RAC-gamma serine/threonine-protein kinase [K04456; EC 2.7.11.1]
* 139382258: RAC-beta serine/threonine-protein kinase [K04456; EC 2.7.11.1]
* 139384197: RAC-alpha serine/threonine-protein kinase-like isoform X1 [K04456; EC 2.7.11.1]
* 139385622: RAC-beta serine/threonine-protein kinase-like isoform X1 [K04456; EC 2.7.11.1]
* 139388735: RAC-beta serine/threonine-protein kinase-like [K04456; EC 2.7.11.1]
* 139407184: RAC-alpha serine/threonine-protein kinase isoform X1 [K04456; EC 2.7.11.1]
* 139415190: RAC-alpha serine/threonine-protein kinase isoform X1 [K04456; EC 2.7.11.1]
* 139418706: RAC-beta serine/threonine-protein kinase-like [K04456; EC 2.7.11.1]
* 139424690: RAC-gamma serine/threonine-protein kinase-like [K04456; EC 2.7.11.1]
* 139368094: inhibitor of nuclear factor kappa-B kinase subunit alpha-like [K04467; EC 2.7.11.10]
* 139368307: inhibitor of nuclear factor kappa-B kinase subunit alpha-like [K04467; EC 2.7.11.10]
* 139376393: inhibitor of nuclear factor kappa-B kinase subunit alpha-like [K04467; EC 2.7.11.10]
* 139383123: serine/threonine-protein kinase NLK [K04468; EC 2.7.11.24]
* 139386065: serine/threonine-protein kinase NLK-like [K04468; EC 2.7.11.24]
* 139406847: serine/threonine-protein kinase NLK2-like [K04468; EC 2.7.11.24]
* 139420965: serine/threonine-protein kinase NLK2-like [K04468; EC 2.7.11.24]
* 139364784: histone acetyltransferase p300-like isoform X1 [K04498; EC 2.3.1.48]
* 139376694: histone acetyltransferase p300-like isoform X1 [K04498; EC 2.3.1.48]
* 139381184: histone acetyltransferase p300-like [K04498; EC 2.3.1.48]
* 139402041: CREB-binding protein-like [K04498; EC 2.3.1.48]
* 139402046: CREB-binding protein-like [K04498; EC 2.3.1.48]
* 139402052: CREB-binding protein-like [K04498; EC 2.3.1.48]
* 139421312: histone acetyltransferase p300-like isoform X1 [K04498; EC 2.3.1.48]
* crebbpa (139424428): CREB-binding protein [K04498; EC 2.3.1.48]
* 139391756: mothers against decapentaplegic homolog 4-like isoform X1 [K04501]
* 139384931: G1/S-specific cyclin-D1-like [K04503]
* 139376379: insulin receptor-like [K04527; EC 2.7.10.1]
* 139387473: insulin receptor-like isoform X1 [K04527; EC 2.7.10.1]
* 139389556: insulin receptor-like [K04527; EC 2.7.10.1]
* 139395935: insulin receptor-like [K04527; EC 2.7.10.1]
* 139406840: insulin receptor-like [K04527; EC 2.7.10.1]
* insrb (139409555): insulin receptor b isoform X1 [K04527; EC 2.7.10.1]
* sod2 (139415371): superoxide dismutase [Mn], mitochondrial [K04564; EC 1.15.1.1]
* 139367077: TGF-beta receptor type-1-like isoform X1 [K04674; EC 2.7.11.30]
* 139376112: TGF-beta receptor type-1-like [K04674; EC 2.7.11.30]
* 139386635: TGF-beta receptor type-1-like [K04674; EC 2.7.11.30]
* 139420144: TGF-beta receptor type-1-like [K04674; EC 2.7.11.30]
* cdkn2 (139370716): cyclin-dependent kinase inhibitor 2B [K04685]
* 139366691: tumor necrosis factor ligand superfamily member 10-like [K04721]
* atm (139382358): serine-protein kinase ATM isoform X1 [K04728; EC 2.7.11.1]
* igf1ra (139371644): insulin-like growth factor 1a receptor [K05087; EC 2.7.10.1]
* 139384630: insulin-like growth factor 1 receptor [K05087; EC 2.7.10.1]
* 139394389: insulin-like growth factor 1 receptor [K05087; EC 2.7.10.1]
* 139394411: insulin-like growth factor 1 receptor [K05087; EC 2.7.10.1]
* 139400755: insulin-like growth factor 1 receptor [K05087; EC 2.7.10.1]
* 139392086: interleukin 6 [K05405]
* igf1 (139378555): insulin-like growth factor I isoform X1 [K05459]
* 139364733: 3-phosphoinositide-dependent protein kinase 1-like [K06276; EC 2.7.11.1]
* pdpk1b (139368146): 3-phosphoinositide-dependent protein kinase 1 [K06276; EC 2.7.11.1]
* 139376426: 3-phosphoinositide-dependent protein kinase 1-like [K06276; EC 2.7.11.1]
* 139369533: serine/threonine-protein kinase PLK1-like [K06631; EC 2.7.11.21]
* 139423701: serine/threonine-protein kinase PLK1-like isoform X1 [K06631; EC 2.7.11.21]
* 139379615: E3 ubiquitin-protein ligase Mdm2-like [K06643; EC 2.3.2.27]
* 139389555: E3 ubiquitin-protein ligase Mdm2-like [K06643; EC 2.3.2.27]
* 139392859: E3 ubiquitin-protein ligase Mdm2-like [K06643; EC 2.3.2.27]
* 139392860: E3 ubiquitin-protein ligase Mdm2-like [K06643; EC 2.3.2.27]
* 139378817: insulin receptor substrate 2-B-like [K07187]
* 139388212: insulin receptor substrate 2-B-like [K07187]
* 139403920: insulin receptor substrate 2-like [K07187]
* 139413131: insulin receptor substrate 2-like [K07187]
* 139388113: 5'-AMP-activated protein kinase catalytic subunit alpha-1-like [K07198; EC 2.7.11.31]
* prkaa2 (139406673): 5'-AMP-activated protein kinase catalytic subunit alpha-2 isoform X1 [K07198; EC 2.7.11.31]
* 139408487: 5'-AMP-activated protein kinase catalytic subunit alpha-1-like [K07198; EC 2.7.11.31]
* 139409330: 5'-AMP-activated protein kinase catalytic subunit alpha-2-like isoform X1 [K07198; EC 2.7.11.31]
* 139387297: 5'-AMP-activated protein kinase subunit beta-2-like [K07199]
* 139373280: 5'-AMP-activated protein kinase subunit gamma-1-like isoform X1 [K07200]
* 139368141: forkhead box protein O1-A-like [K07201]
* 139418725: forkhead box protein O1-A-like [K07201]
* ikbkb (139389901): inhibitor of nuclear factor kappa-B kinase subunit beta isoform X1 [K07209; EC 2.7.11.10]
* 139376312: serine/threonine-protein kinase STK11-like [K07298; EC 2.7.11.1]
* 139387354: serine/threonine-protein kinase STK11-like [K07298; EC 2.7.11.1]
* 139409152: serine/threonine-protein kinase STK11-like isoform X1 [K07298; EC 2.7.11.1]
* 139402168: GTPase KRas-like [K07827]
* 139379017: gamma-aminobutyric acid receptor-associated protein-like [K08341]
* 139384384: gamma-aminobutyric acid receptor-associated protein-like 2 [K08341]
* 139416144: gamma-aminobutyric acid receptor-associated protein-like [K08341]
* 139421971: gamma-aminobutyric acid receptor-associated protein-like 1 [K08341]
* 139389247: serine/threonine-protein kinase A-Raf-like isoform X1 [K08845; EC 2.7.11.1]
* araf (139411107): serine/threonine-protein kinase A-Raf [K08845; EC 2.7.11.1]
* plk2b (139389265): serine/threonine-protein kinase PLK2b [K08861; EC 2.7.11.21]
* 139408340: serine/threonine-protein kinase PLK2-like [K08861; EC 2.7.11.21]
* 139411011: serine/threonine-protein kinase PLK2-like [K08861; EC 2.7.11.21]
* plk3 (139377321): LOW QUALITY PROTEIN: serine/threonine-protein kinase PLK3 [K08862; EC 2.7.11.21]
* 139386621: serine/threonine-protein kinase PLK3-like [K08862; EC 2.7.11.21]
* 139374251: serine/threonine-protein kinase PLK4-like [K08863; EC 2.7.11.21]
* 139383792: serine/threonine-protein kinase PLK4-like [K08863; EC 2.7.11.21]
* 139364837: casein kinase I [K08960; EC 2.7.11.1]
* 139376702: casein kinase I-like [K08960; EC 2.7.11.1]
* 139382056: casein kinase I-like isoform X1 [K08960; EC 2.7.11.1]
* 139421332: casein kinase I-like isoform X1 [K08960; EC 2.7.11.1]
* rag1 (139382379): V(D)J recombination-activating protein 1 [K10628; EC 2.3.2.27]
* rag2 (139373296): recombination-activating protein 2 [K10988]
* 139381792: NAD-dependent protein deacetylase sirtuin-1-like isoform X1 [K11411; EC 2.3.1.286]
* sirt1 (139409811): NAD-dependent protein deacetylase sirtuin-1 isoform X1 [K11411; EC 2.3.1.286]
* setd7 (139366265): histone-lysine N-methyltransferase SETD7 [K11431; EC 2.1.1.364]
* 139406882: protein arginine N-methyltransferase 1-like isoform X1 [K11434; EC 2.1.1.319]
* 139420902: protein arginine N-methyltransferase 1 isoform X1 [K11434; EC 2.1.1.319]
* 139421720: ubiquitin carboxyl-terminal hydrolase 7 isoform X1 [K11838; EC 3.4.19.12]
* 139421750: ubiquitin carboxyl-terminal hydrolase 7 isoform X1 [K11838; EC 3.4.19.12]
* 139390473: forkhead box protein O4-like [K12358]
* 139373839: serine/threonine-protein kinase Sgk1-like [K13302; EC 2.7.11.1]
* 139391722: serine/threonine-protein kinase Sgk1-like isoform X1 [K13302; EC 2.7.11.1]
* 139402761: serine/threonine-protein kinase Sgk1-like [K13302; EC 2.7.11.1]
* 139407914: serine/threonine-protein kinase Sgk1-like [K13302; EC 2.7.11.1]
* 139414873: serine/threonine-protein kinase Sgk1 isoform X1 [K13302; EC 2.7.11.1]
* 139368736: serine/threonine-protein kinase Sgk2-like [K13303; EC 2.7.11.1]
* 139414246: serine/threonine-protein kinase Sgk2-like [K13303; EC 2.7.11.1]
* 139414247: serine/threonine-protein kinase Sgk2-like [K13303; EC 2.7.11.1]
* 139414248: serine/threonine-protein kinase Sgk2-like [K13303; EC 2.7.11.1]
* 139416329: serine/threonine-protein kinase Sgk2-like [K13303; EC 2.7.11.1]
* sgk3 (139366988): serine/threonine-protein kinase Sgk3 [K13304; EC 2.7.11.1]
* 139420243: serine/threonine-protein kinase Sgk3-like isoform X1 [K13304; EC 2.7.11.1]
* tgfb1a (139382739): transforming growth factor, beta 1a [K13375]
* 139367302: transforming growth factor beta-2 proprotein-like isoform X1 [K13376]
* 139395028: transforming growth factor beta-2 proprotein-like isoform X1 [K13376]
* 139384807: homer protein homolog 2-like isoform X1 [K15010]
* 139381083: BCL2/adenovirus E1B 19 kDa protein-interacting protein 3-like isoform X1 [K15464]
* 139411800: BCL2/adenovirus E1B 19 kDa protein-interacting protein 3-like [K15464]
* 139422792: BCL2/adenovirus E1B 19 kDa protein-interacting protein 3-like [K15464]
* irs1 (139393134): insulin receptor substrate 1-B isoform X1 [K16172]
* 139416085: insulin receptor substrate 1-B-like isoform X1 [K16172]
* 139405936: forkhead box protein O6-like [K17847]
* 139411737: mothers against decapentaplegic homolog 3 [K23605]
